Starch and sucrose metabolism in Treponema denticola AL 2
Subsystem of AGORA2 Treponema denticola AL 2, a genome-scale metabolic model of Treponema denticola AL 2, version 2.01. It holds 10 reactions and 5 genes.

- Maltose + maltotriose -> D-glucose + Maltotetraose in the cytosol. Amylomaltase (maltotriose) (EC 2.4.1.25), encoded by HMPREF9730_RS10345. MetaNetX MNXR94163.
- H2O + alpha-Methyl-D-glucoside <-> D-glucose + methanol in the cytosol. beta-glucosidase (methyl-alpha-D-glucoside) (EC 3.2.1.21), encoded by HMPREF9730_RS12960. MetaNetX MNXR94312.
- H2O + beta-Methylglucoside <-> D-glucose + methanol in the cytosol. beta-glucosidase (EC 3.2.1.21), encoded by HMPREF9730_RS12960. MetaNetX MNXR94313.
- Maltose + Maltotetraose -> D-glucose + maltopentaose in the cytosol. Amylomaltase (maltotetraose) (EC 2.4.1.25), encoded by HMPREF9730_RS10345. MetaNetX MNXR94164.
- Maltose + maltopentaose -> D-glucose + Maltohexaose in the cytosol. Amylomaltase (maltopentaose) (EC 2.4.1.25), encoded by HMPREF9730_RS10345. MetaNetX MNXR94165.
- Maltose + Maltohexaose -> D-glucose + maltoheptaose in the cytosol. Amylomaltase (maltohexaose) (EC 2.4.1.25), encoded by HMPREF9730_RS10345. MetaNetX MNXR94166.
- cellobiose + H2O -> 2 D-glucose in the cytosol. 1,4-beta-D-Glucan glucohydrolase (EC 3.2.1.21), encoded by HMPREF9730_RS12960. MetaNetX MNXR6106.
- ADP alpha-D-glucoside(2-) -> ADP + Glycogen + H+ in the cytosol. glycogen synthase (ADPGlc) (EC 2.4.1.21), encoded by HMPREF9730_RS01170. MetaNetX MNXR80378.
- Glycogen + phosphate -> D-Glucose 1-phosphate in the cytosol. glycogen phosphorylase, encoded by HMPREF9730_RS10245. MetaNetX MNXR93939.
- H2O + Trehalose -> 2 D-glucose in the cytosol. Alpha, Alpha-Trehalase (EC 3.2.1.28), encoded by HMPREF9730_RS03645. KEGG R06103; MetaNetX MNXR95163.